EMBL GEMs Fructobacillus fructosus KCTC 3544 DSM 20349: Nucleotide Metabolism
Organism: Fructobacillus fructosus KCTC 3544 DSM 20349
3 reactions and 3 genes.
The model file names no subsystems; reactions are grouped by the subsystem or pathway that their identifiers have in BiGG, VMH, KEGG or MetaCyc, so a group may be only a fragment of its pathway.

- AMP + Inorganic triphosphate <-> ADP + Diphosphate in the cytosol. Adenylate kinase (Inorganic triphosphate) (EC 2.7.4.3), encoded by WP_010691203.1.
- CMP + H+ + H2O -> Ammonium + UMP in the cytosol. CMP deaminase (EC 3.5.4.12), encoded by AABI07_RS05900 [WP_010690732_1].
- ATP + Ammonium + UTP -> ADP + CTP + 2 H+ + Phosphate in the cytosol. CTP synthase  NH3 (EC 6.3.4.2), encoded by AABI07_RS06100 [WP_010690776_1].

Genes: WP_010691203.1, AABI07_RS05900, AABI07_RS06100